L-isoleucine biosynthesis in Allosphingosinicella ginsenosidimutans

Class: Amino-acid biosynthesis. Proteins placed by automatic annotation (unreviewed entries).

Sub-pathway: L-isoleucine from 2-oxobutanoate
Step 1 of 4: acetolactate synthase (EC 2.2.1.6). Genes: FRZ32_11075 (A0A5C6TUT4)
  2 pyruvate + H(+) = (2S)-2-acetolactate + CO2 [RHEA:25249]
Step 2 of 4: ketol-acid reductoisomerase (NADP(+)) (EC 1.1.1.86); ketol-acid reductoisomerase [NAD(P)(+)] (EC 1.1.1.383). Genes: ilvC (FRZ32_11405, A0A5C6TVF0), ilvC (FRZ32_11070, A0A5C6TW49)
  (2R)-2,3-dihydroxy-3-methylbutanoate + NADP(+) = (2S)-2-acetolactate + NADPH + H(+) [RHEA:22068]
  (2R,3R)-2,3-dihydroxy-3-methylpentanoate + NADP(+) = (S)-2-ethyl-2-hydroxy-3-oxobutanoate + NADPH + H(+) [RHEA:13493]
Step 3 of 4: dihydroxy-acid dehydratase (EC 4.2.1.9). Genes: ilvD (FRZ32_11065, A0A5C6TVI7)
  (2R)-2,3-dihydroxy-3-methylbutanoate = 3-methyl-2-oxobutanoate + H2O [RHEA:24809]
  (2R,3R)-2,3-dihydroxy-3-methylpentanoate = (S)-3-methyl-2-oxopentanoate + H2O [RHEA:27694]
Step 4 of 4: branched-chain-amino-acid transaminase (EC 2.6.1.42). Genes: FRZ32_01195 (A0A5C6TQ66)
  L-isoleucine + 2-oxoglutarate = (S)-3-methyl-2-oxopentanoate + L-glutamate [RHEA:24801]
  L-leucine + 2-oxoglutarate = 4-methyl-2-oxopentanoate + L-glutamate [RHEA:18321]
  L-valine + 2-oxoglutarate = 3-methyl-2-oxobutanoate + L-glutamate [RHEA:24813]
